Tricarboxylic acid cycle in Cisticola juncidis

Class: Carbohydrate metabolism. Proteins placed by automatic annotation (unreviewed entries).

Sub-pathway: (S)-malate from fumarate
Step 1 of 1: fumarate hydratase (EC 4.2.1.2). Genes: Fh (CISJUN_R05128, A0A7L1QU63)
  (S)-malate = fumarate + H2O [RHEA:12460]

Sub-pathway: isocitrate from oxaloacetate
Step 2 of 2: aconitate hydratase (EC 4.2.1.3). Genes: Aco2 (CISJUN_R12446, A0A7L1QHT7)
  citrate = D-threo-isocitrate [RHEA:10336]

Sub-pathway: succinate from succinyl-CoA (ligase route)
Step 1 of 1: succinate--CoA ligase (ADP-forming) (EC 6.2.1.5). Genes: Sucla2 (CISJUN_R08886, A0A7L1QBW9)
  succinate + ATP + CoA = succinyl-CoA + ADP + phosphate [RHEA:17661]
Step 1 of 1: succinate--CoA ligase (GDP-forming) (EC 6.2.1.4). Genes: Suclg2 (CISJUN_R09275, A0A7L1QK59)
  GTP + succinate + CoA = succinyl-CoA + GDP + phosphate [RHEA:22120]
